MapMan bin: Phytohormone action > auxin > transport > polar auxin transport > auxin transporter (PIN)
Species: Punica granatum
Database: MapMan bin assignment (PLAZA 5.0)
Identifier: 11.2.4.1.1
Parent bin: Phytohormone action > auxin > transport > polar auxin transport

Genes assigned to this bin (16):
PGR142G1765 PGR031G1834 PGR142G3316 PGR031G2931 PGR031G1829 PGR119G1404 PGR119G1797 PGR031G0997 PGR042G0523 PGR031G2365 PGR083G0012 PGR102G2258 PGR044G1045 PGR031G0005 PGR044G2399 PGR119G1805
